Organism: Mus musculus (translated from human by orthology)

Regulation collected from pathway and interaction resources:
Binding partners, no direction known: Stx8 [HuRI, IntAct; PMID 32296183]

Target: Tmed8
Identifier: Q3UHI4
Protein name: Protein TMED8